MapMan bin: Amino acid metabolism > degradation > arginine > urease accessory protein activities > urease accessory protein (ureF)
Species: Cucumis sativus L.
Database: MapMan bin assignment (PLAZA 5.0)
Identifier: 4.2.1.3.2
Parent bin: Amino acid metabolism > degradation > arginine > urease accessory protein activities

Genes assigned to this bin (1):
- CsaV3_2G007030
